Metabolic network rhea_MYCBP of Mycobacterium bovis (strain BCG / Pasteur 1173P2): one group of reactions.

- 2-C-methyl-D-erythritol 2,4-cyclodiphosphate synthase: CMP + 2-C-methyl-D-erythritol 2,4-cyclic diphosphate <=> 4-CDP-2-C-methyl-D-erythritol 2-phosphate [generic compartment 1]. Genes: BCG_3646c

Group: Lyases: phosphorus-oxygen lyases (EC 4.6)
